L-serine biosynthesis in Oriolus oriolus

Class: Amino-acid biosynthesis. Proteins placed by automatic annotation (unreviewed entries).

Sub-pathway: L-serine from 3-phospho-D-glycerate
Step 1 of 3: phosphoglycerate dehydrogenase (EC 1.1.1.95). Genes: Phgdh (ORIORI_R10465, A0A7L1PUV5)
  (2R)-3-phosphoglycerate + NAD(+) = 3-phosphooxypyruvate + NADH + H(+) [RHEA:12641]
Step 2 of 3: phosphoserine transaminase (EC 2.6.1.52). Genes: Psat1 (ORIORI_R04184, A0A7L1Q7T3)
  O-phospho-L-serine + 2-oxoglutarate = 3-phosphooxypyruvate + L-glutamate [RHEA:14329]
